Organism: Chitinophaga parva. Proteins placed by automatic annotation (unreviewed entries).

Sub-pathway: heme O from protoheme
Step 1 of 1: heme o synthase (EC 2.5.1.141). Genes: cyoE (DCC81_04520, A0A2T7BM48)
  heme b + (2E,6E)-farnesyl diphosphate + H2O = Fe(II)-heme o + diphosphate [RHEA:28070]

Pathway: heme O biosynthesis (porphyrin-containing compound metabolism) in Chitinophaga parva.
